3-phenylpropanoate degradation in Mycobacterium vicinigordonae

Class: Aromatic compound metabolism. Proteins placed by automatic annotation (unreviewed entries).

Member: 3-carboxyethylcatechol 2,3-dioxygenase (EC 1.13.11.16). Genes: mhpB (H0P51_24510, A0A7D6DYT3)
  (2E)-3-(2,3-dihydroxyphenyl)prop-2-enoate + O2 = (2Z,4E,7E)-2-hydroxy-6-oxonona-2,4,7-trienedioate + H(+) [RHEA:25054]
  3-(2,3-dihydroxyphenyl)propanoate + O2 = (2Z,4E)-2-hydroxy-6-oxonona-2,4-dienedioate + H(+) [RHEA:23840]
Member: 3-(3-hydroxy-phenyl)propanoic acid hydroxylase (EC 1.14.13.127). Genes: mhpA (H0P51_24515, A0A7D6HP37)
  (2E)-3-(3-hydroxyphenyl)prop-2-enoate + NADH + O2 + H(+) = (2E)-3-(2,3-dihydroxyphenyl)prop-2-enoate + NAD(+) + H2O [RHEA:27846]
  3-(3-hydroxyphenyl)propanoate + NADH + O2 + H(+) = 3-(2,3-dihydroxyphenyl)propanoate + NAD(+) + H2O [RHEA:24785]
